amino acid metabolism > synthesis > aspartate family > lysine > diaminopimelate decarboxylase
Physcomitrium patens, MapMan bin assignment (MapMan 3, cosmoss V1.6)

Identifier: 13.1.3.5.5
Parent bin: amino acid metabolism > synthesis > aspartate family > lysine

Genes assigned to this bin (2):
- Pp1s405_31V6.1
- Pp1s73_93V6.1
